# Purine metabolism - Kingella kingae
KEGG pathway kki00230
Organism: Kingella kingae (Prokaryotes > Bacteria > Betaproteobacteria > Kingella)
The steps and any description are KEGG's general ones. This genome's genes are matched to them by orthology.
Only part of this genome's gene assignments is listed here.
Class: Metabolism > Nucleotide metabolism

## Guanine ribonucleotide biosynthesis, IMP => GDP,GTP (module M00050, complete in this genome)
Step 1: IMP => Xanthosine 5'-phosphate. IMP + NAD+ + H2O <=> Xanthosine 5'-phosphate + NADH + H+ (R01130, EC 1.1.1.205). Catalysed by IMP dehydrogenase: guaB (KKKWG1_0308).
Step 2: Xanthosine 5'-phosphate => GMP. ATP + Xanthosine 5'-phosphate + Ammonia <=> AMP + Diphosphate + GMP (R01230, EC 6.3.5.2). Catalysed by GMP synthase (glutamine-hydrolysing): guaA (KKKWG1_2135). Alternatively: ATP + Xanthosine 5'-phosphate + L-Glutamine + H2O <=> AMP + Diphosphate + GMP + L-Glutamate (R01231, EC 6.3.5.2). Catalysed by GMP synthase (glutamine-hydrolysing): guaA.
Step 3: GMP <=> GDP. ATP + GMP <=> ADP + GDP (R00332, EC 2.7.4.8). Catalysed by guanylate kinase: gmk (KKKWG1_1179).
Step 4: GDP <=> GTP. ATP + GDP <=> ADP + GTP (R00330, EC 2.7.4.6). Catalysed by nucleoside-diphosphate kinase: ndk (KKKWG1_1200).

## Adenine ribonucleotide biosynthesis, IMP => ADP,ATP (module M00049, complete in this genome)
Step 1: IMP => N6-(1,2-Dicarboxyethyl)-AMP. GTP + IMP + L-Aspartate <=> GDP + Orthophosphate + N6-(1,2-Dicarboxyethyl)-AMP (R01135, EC 6.3.4.4). Catalysed by adenylosuccinate synthase: purA (KKKWG1_0733).
Step 2: N6-(1,2-Dicarboxyethyl)-AMP => AMP. N6-(1,2-Dicarboxyethyl)-AMP <=> Fumarate + AMP (R01083, EC 4.3.2.2). Catalysed by adenylosuccinate lyase: purB (KKKWG1_0997).
Step 3: AMP <=> ADP. ATP + AMP <=> 2 ADP (R00127, EC 2.7.4.3). Catalysed by adenylate kinase: adk (KKKWG1_1822).
Step 4: ADP <=> ATP. ATP + NDP <=> ADP + Nucleoside triphosphate (R00331, EC 2.7.4.6). Catalysed by nucleoside-diphosphate kinase: ndk.

## Deoxyribonucleotide biosynthesis, ADP/GDP/CDP/UDP => dATP/dGTP/dCTP/dUTP (module M00053, complete in this genome)
Step 1: ADP => dADP. dADP + Thioredoxin disulfide + H2O <=> Thioredoxin + ADP (R02017, EC 1.17.4.1). Catalysed by ribonucleoside-diphosphate reductase alpha chain: nrdA (KKKWG1_1569); ribonucleoside-diphosphate reductase beta chain: nrdB (KKKWG1_0866).
Step 2: dADP <=> dATP. ATP + dADP <=> ADP + dATP (R01137, EC 2.7.4.6). Catalysed by nucleoside-diphosphate kinase: ndk.
Step 3: New starting compound: GDP => dGDP. dGDP + Thioredoxin disulfide + H2O <=> GDP + Thioredoxin (R02019, EC 1.17.4.1). Catalysed by ribonucleoside-diphosphate reductase alpha chain: nrdA; ribonucleoside-diphosphate reductase beta chain: nrdB.
Step 4: dGDP <=> dGTP. ATP + dGDP <=> ADP + dGTP (R01857, EC 2.7.4.6). Catalysed by nucleoside-diphosphate kinase: ndk.
Step 5: New starting compound: CDP => dCDP. dCDP + Thioredoxin disulfide + H2O <=> Thioredoxin + CDP (R02024, EC 1.17.4.1). Catalysed by ribonucleoside-diphosphate reductase alpha chain: nrdA; ribonucleoside-diphosphate reductase beta chain: nrdB.
Step 6: dCDP => dCTP. ATP + dCDP <=> ADP + dCTP (R02326, EC 2.7.4.6). Catalysed by nucleoside-diphosphate kinase: ndk.
Step 7: New starting compound: UDP => dUDP. dUDP + Thioredoxin disulfide + H2O <=> Thioredoxin + UDP (R02018, EC 1.17.4.1). Catalysed by ribonucleoside-diphosphate reductase alpha chain: nrdA; ribonucleoside-diphosphate reductase beta chain: nrdB.
Step 8: dUDP => dUTP. ATP + dUDP <=> ADP + dUTP (R02331, EC 2.7.4.6). Catalysed by nucleoside-diphosphate kinase: ndk.

## De novo purine biosynthesis, PRPP + glutamine => IMP (module M00048, partly present)
Step 1: 5-Phospho-alpha-D-ribose 1-diphosphate + L-Glutamine => 5-Phosphoribosylamine. 5-Phosphoribosylamine + Diphosphate + L-Glutamate <=> L-Glutamine + 5-Phospho-alpha-D-ribose 1-diphosphate + H2O (R01072, EC 2.4.2.14). Catalysed by amidophosphoribosyltransferase: purF (KKKWG1_0985).
Step 2: 5-Phosphoribosylamine => 5'-Phosphoribosylglycinamide. ATP + 5-Phosphoribosylamine + Glycine <=> ADP + Orthophosphate + 5'-Phosphoribosylglycinamide (R04144, EC 6.3.4.13). Catalysed by phosphoribosylamine---glycine ligase: purD (KKKWG1_0263).
Step 3: 5'-Phosphoribosylglycinamide => 5'-Phosphoribosyl-N-formylglycinamide. 10-Formyltetrahydrofolate + 5'-Phosphoribosylglycinamide <=> Tetrahydrofolate + 5'-Phosphoribosyl-N-formylglycinamide (R04325, EC 2.1.2.2). Catalysed by phosphoribosylglycinamide formyltransferase 1: purN (KKKWG1_0631).
Step 4: 5'-Phosphoribosyl-N-formylglycinamide => 2-(Formamido)-N1-(5'-phosphoribosyl)acetamidine. ATP + 5'-Phosphoribosyl-N-formylglycinamide + L-Glutamine + H2O <=> ADP + Orthophosphate + 2-(Formamido)-N1-(5'-phosphoribosyl)acetamidine + L-Glutamate (R04463, EC 6.3.5.3). Catalysed by phosphoribosylformylglycinamidine synthase: purL (KKKWG1_1209).
Step 5: 2-(Formamido)-N1-(5'-phosphoribosyl)acetamidine => Aminoimidazole ribotide. ATP + 2-(Formamido)-N1-(5'-phosphoribosyl)acetamidine <=> ADP + Orthophosphate + Aminoimidazole ribotide (R04208, EC 6.3.3.1). Catalysed by phosphoribosylformylglycinamidine cyclo-ligase: purM (KKKWG1_1050).
Step 6: Aminoimidazole ribotide => 5-Carboxyamino-1-(5-phospho-D-ribosyl)imidazole. ATP + Aminoimidazole ribotide + HCO3- <=> ADP + Orthophosphate + 5-Carboxyamino-1-(5-phospho-D-ribosyl)imidazole (R07404, EC 6.3.4.18). Catalysed by 5-(carboxyamino)imidazole ribonucleotide synthase: purK (KKKWG1_0534).
Step 7: 5-Carboxyamino-1-(5-phospho-D-ribosyl)imidazole <=> 1-(5-Phospho-D-ribosyl)-5-amino-4-imidazolecarboxylate. Reaction R07405.
Step 8: 1-(5-Phospho-D-ribosyl)-5-amino-4-imidazolecarboxylate <=> 1-(5'-Phosphoribosyl)-5-amino-4-(N-succinocarboxamide)-imidazole. ATP + 1-(5-Phospho-D-ribosyl)-5-amino-4-imidazolecarboxylate + L-Aspartate <=> ADP + Orthophosphate + 1-(5'-Phosphoribosyl)-5-amino-4-(N-succinocarboxamide)-imidazole (R04591, EC 6.3.2.6). Catalysed by phosphoribosylaminoimidazole-succinocarboxamide synthase: purC (KKKWG1_1214).
Step 9: 1-(5'-Phosphoribosyl)-5-amino-4-(N-succinocarboxamide)-imidazole <=> 1-(5'-Phosphoribosyl)-5-amino-4-imidazolecarboxamide. 1-(5'-Phosphoribosyl)-5-amino-4-(N-succinocarboxamide)-imidazole <=> Fumarate + 1-(5'-Phosphoribosyl)-5-amino-4-imidazolecarboxamide (R04559, EC 4.3.2.2). Catalysed by adenylosuccinate lyase: purB.
Step 10: 1-(5'-Phosphoribosyl)-5-amino-4-imidazolecarboxamide => 1-(5'-Phosphoribosyl)-5-formamido-4-imidazolecarboxamide. 10-Formyltetrahydrofolate + 1-(5'-Phosphoribosyl)-5-amino-4-imidazolecarboxamide <=> Tetrahydrofolate + 1-(5'-Phosphoribosyl)-5-formamido-4-imidazolecarboxamide (R04560, EC 2.1.2.3). Catalysed by phosphoribosylaminoimidazolecarboxamide formyltransferase / IMP cyclohydrolase: purH (KKKWG1_1290).
Step 11: 1-(5'-Phosphoribosyl)-5-formamido-4-imidazolecarboxamide <=> IMP. IMP + H2O <=> 1-(5'-Phosphoribosyl)-5-formamido-4-imidazolecarboxamide (R01127, EC 3.5.4.10). Catalysed by phosphoribosylaminoimidazolecarboxamide formyltransferase / IMP cyclohydrolase: purH.

## Adenine ribonucleotide degradation, AMP => Urate (module M00958, partly present)
Step 1: AMP => IMP. Reaction R00181.
Step 2: IMP => Inosine. IMP + H2O <=> Inosine + Orthophosphate (R01126, EC 3.1.3.5). Catalysed by 5'/3'-nucleotidase: surE (KKKWG1_2139); 5'-nucleotidase / UDP-sugar diphosphatase: ushA (KKKWG1_1857).
Step 3: From the substrate of step 1: AMP => Adenosine. AMP + H2O <=> Adenosine + Orthophosphate (R00183, EC 3.1.3.5). Catalysed by 5'/3'-nucleotidase: surE; 5'-nucleotidase / UDP-sugar diphosphatase: ushA.
Step 4: Adenosine => Inosine. Adenosine + H2O <=> Inosine + Ammonia (R01560, EC 3.5.4.4). Catalysed by purine-nucleoside/S-methyl-5'-thioadenosine phosphorylase / adenosine deaminase: yfiH (KKKWG1_1913).
Step 5: Inosine <=> Hypoxanthine. Inosine + Orthophosphate <=> Hypoxanthine + alpha-D-Ribose 1-phosphate (R01863, EC 2.4.2.1). Catalysed by purine-nucleoside phosphorylase: deoD (KKKWG1_1160); purine-nucleoside/S-methyl-5'-thioadenosine phosphorylase / adenosine deaminase: yfiH.
Step 6: Hypoxanthine => Xanthine. Reaction R01768 or R01769.
Step 7: Xanthine => Urate. Reaction R02103 or R02107.

## Guanine ribonucleotide degradation, GMP => Urate (module M00959, partly present)
Step 1: GMP => Guanosine. GMP + H2O <=> Guanosine + Orthophosphate (R01227, EC 3.1.3.5). Catalysed by 5'/3'-nucleotidase: surE; 5'-nucleotidase / UDP-sugar diphosphatase: ushA.
Step 2: Guanosine <=> Guanine. Guanosine + Orthophosphate <=> Guanine + alpha-D-Ribose 1-phosphate (R02147, EC 2.4.2.1). Catalysed by purine-nucleoside phosphorylase: deoD; purine-nucleoside/S-methyl-5'-thioadenosine phosphorylase / adenosine deaminase: yfiH.
Step 3: Guanine => Xanthine. Reaction R01676.
Step 4: Xanthine => Urate. Reaction R02103 or R02107.

## Further reactions
D-Ribose 5-phosphate => 5-Phospho-alpha-D-ribose 1-diphosphate. ATP + D-Ribose 5-phosphate <=> AMP + 5-Phospho-alpha-D-ribose 1-diphosphate (R01049, EC 2.7.6.1). Catalysed by ribose-phosphate pyrophosphokinase: prs (KKKWG1_1834).
1-(5'-Phosphoribosyl)-5-amino-4-imidazolecarboxamide <=> 5-Amino-4-imidazolecarboxyamide. 1-(5'-Phosphoribosyl)-5-amino-4-imidazolecarboxamide + Diphosphate <=> 5-Amino-4-imidazolecarboxyamide + 5-Phospho-alpha-D-ribose 1-diphosphate (R04378, EC 2.4.2.7). Catalysed by adenine phosphoribosyltransferase: apt (KKKWG1_1854).
Adenine <=> Deoxyadenosine. Deoxyadenosine + Orthophosphate <=> Adenine + 2-Deoxy-D-ribose 1-phosphate (R02557, EC 2.4.2.1). Catalysed by purine-nucleoside phosphorylase: deoD.
dAMP <=> dADP. ATP + dAMP <=> ADP + dADP (R01547, EC 2.7.4.3). Catalysed by adenylate kinase: adk.
dAMP <=> Deoxyadenosine. dAMP + H2O <=> Deoxyadenosine + Orthophosphate (R02088, EC 3.1.3.5). Catalysed by 5'/3'-nucleotidase: surE; 5'-nucleotidase / UDP-sugar diphosphatase: ushA.
Deoxyinosine <=> Hypoxanthine. Deoxyinosine + Orthophosphate <=> Hypoxanthine + 2-Deoxy-D-ribose 1-phosphate (R02748, EC 2.4.2.1). Catalysed by purine-nucleoside phosphorylase: deoD.
AMP <=> Adenine. AMP + Diphosphate <=> Adenine + 5-Phospho-alpha-D-ribose 1-diphosphate (R00190, EC 2.4.2.7). Catalysed by adenine phosphoribosyltransferase: apt.
Adenosine <=> Adenine. Adenosine + Orthophosphate <=> Adenine + alpha-D-Ribose 1-phosphate (R01561, EC 2.4.2.1). Catalysed by purine-nucleoside phosphorylase: deoD; purine-nucleoside/S-methyl-5'-thioadenosine phosphorylase / adenosine deaminase: yfiH.
Xanthosine 5'-phosphate => Xanthosine. Xanthosine 5'-phosphate + H2O <=> Xanthosine + Orthophosphate (R02719, EC 3.1.3.5). Catalysed by 5'/3'-nucleotidase: surE; 5'-nucleotidase / UDP-sugar diphosphatase: ushA.
Xanthosine <=> Xanthine. Xanthosine + Orthophosphate <=> Xanthine + alpha-D-Ribose 1-phosphate (R02297, EC 2.4.2.1). Catalysed by purine-nucleoside phosphorylase: deoD.
P1,P4-Bis(5'-adenosyl)tetraphosphate => ADP. P1,P4-Bis(5'-adenosyl)tetraphosphate + H2O <=> 2 ADP (R00125, EC 3.6.1.41). Catalysed by bis(5'-nucleosyl)-tetraphosphatase (symmetrical): apaH (KKKWG1_0123).
ATP => 3',5'-Cyclic AMP. ATP <=> 3',5'-Cyclic AMP + Diphosphate (R00089, EC 4.6.1.1). Catalysed by adenylate cyclase: KKKWG1_0185.
dGTP => dGMP. dGTP + H2O <=> dGMP + Diphosphate (R01855, EC 3.6.1.-). Catalysed by XTP/dITP diphosphohydrolase: KKKWG1_1135.
dGMP <=> Deoxyguanosine. dGMP + H2O <=> Deoxyguanosine + Orthophosphate (R01968, EC 3.1.3.5). Catalysed by 5'/3'-nucleotidase: surE; 5'-nucleotidase / UDP-sugar diphosphatase: ushA.
dGMP <=> dGDP. ATP + dGMP <=> ADP + dGDP (R02090, EC 2.7.4.8). Catalysed by guanylate kinase: gmk.
N6-Succino-2-amino-2'-deoxyadenylate => dZMP. N6-Succino-2-amino-2'-deoxyadenylate <=> dZMP + Fumarate (R12851, EC 4.3.2.2). Catalysed by adenylosuccinate lyase: purB.
dZMP => dZDP. dZMP + ATP <=> dZDP + ADP (R12852, EC 2.7.4.8). Catalysed by guanylate kinase: gmk.
dZDP => dZTP. dZDP + ATP <=> dZTP + ADP (R12853, EC 2.7.4.6). Catalysed by nucleoside-diphosphate kinase: ndk.
Deoxyguanosine <=> Guanine. Deoxyguanosine + Orthophosphate <=> Guanine + 2-Deoxy-D-ribose 1-phosphate (R01969, EC 2.4.2.1). Catalysed by purine-nucleoside phosphorylase: deoD.
dGTP => Deoxyguanosine. dGTP + H2O <=> Deoxyguanosine + Triphosphate (R01856, EC 3.1.5.1). Catalysed by dGTPase: dgt (KKKWG1_0154).
GTP => Guanosine 3'-diphosphate 5'-triphosphate. ATP + GTP <=> AMP + Guanosine 3'-diphosphate 5'-triphosphate (R00429, EC 2.7.6.5). Catalysed by GTP pyrophosphokinase: relA (KKKWG1_2145); GTP diphosphokinase / guanosine-3',5'-bis(diphosphate) 3'-diphosphatase: spoT (KKKWG1_1177).
Guanosine 3'-diphosphate 5'-triphosphate <=> Guanosine 3',5'-bis(diphosphate). Guanosine 3'-diphosphate 5'-triphosphate + H2O <=> Guanosine 3',5'-bis(diphosphate) + Orthophosphate (R03409, EC 3.6.1.11, 3.6.1.40). Catalysed by exopolyphosphatase / guanosine-5'-triphosphate,3'-diphosphate pyrophosphatase: ppx (KKKWG1_1033).
Guanosine 3',5'-bis(diphosphate) <=> GDP. Guanosine 3',5'-bis(diphosphate) + H2O <=> GDP + Diphosphate (R00336, EC 3.1.7.2). Catalysed by GTP diphosphokinase / guanosine-3',5'-bis(diphosphate) 3'-diphosphatase: spoT.
GTP => 3',5'-Cyclic GMP. GTP <=> 3',5'-Cyclic GMP + Diphosphate (R00434, EC 4.6.1.1). Catalysed by adenylate cyclase: KKKWG1_0185.
IDP <=> ITP. ATP + IDP <=> ADP + ITP (R00722, EC 2.7.4.6). Catalysed by nucleoside-diphosphate kinase: ndk.
ITP => IMP. ITP + H2O <=> IMP + Diphosphate (R00720, EC 3.6.1.66). Catalysed by XTP/dITP diphosphohydrolase: KKKWG1_1135.
ADP-ribose => D-Ribose 5-phosphate. ADP-ribose + H2O <=> AMP + D-Ribose 5-phosphate (R01054, EC 3.6.1.13, 3.6.1.-). Catalysed by ADP-ribose diphosphatase: nudF (KKKWG1_1062); ADP compounds hydrolase: nudE (KKKWG1_2017).
XTP => Xanthosine 5'-phosphate. XTP + H2O <=> Xanthosine 5'-phosphate + Diphosphate (R02720, EC 3.6.1.66). Catalysed by XTP/dITP diphosphohydrolase: KKKWG1_1135.
dIDP <=> dITP. ATP + dIDP <=> ADP + dITP (R03530, EC 2.7.4.6). Catalysed by nucleoside-diphosphate kinase: ndk.
dITP => 2'-Deoxyinosine 5'-phosphate. dITP + H2O <=> 2'-Deoxyinosine 5'-phosphate + Diphosphate (R03531, EC 3.6.1.66). Catalysed by XTP/dITP diphosphohydrolase: KKKWG1_1135.
2',3'-Cyclic AMP => 3'-AMP. 2',3'-Cyclic AMP + H2O <=> 3'-AMP (R03537, EC 3.1.4.16). Catalysed by 2',3'-cyclic-nucleotide 2'-phosphodiesterase / 3'-nucleotidase: cpdB (KKKWG1_0298).
3'-AMP => Adenosine. 3'-AMP + H2O <=> Adenosine + Orthophosphate (R01562, EC 3.1.3.6). Catalysed by 2',3'-cyclic-nucleotide 2'-phosphodiesterase / 3'-nucleotidase: cpdB; 5'/3'-nucleotidase: surE.
2',3'-Cyclic GMP => Guanosine 3'-phosphate. 2',3'-Cyclic GMP + H2O <=> Guanosine 3'-phosphate (R05135, EC 3.1.4.16). Catalysed by 2',3'-cyclic-nucleotide 2'-phosphodiesterase / 3'-nucleotidase: cpdB.
Guanosine 3'-phosphate => Guanosine. Guanosine 3'-phosphate + H2O <=> Guanosine + Orthophosphate (R02148, EC 3.1.3.6). Catalysed by 2',3'-cyclic-nucleotide 2'-phosphodiesterase / 3'-nucleotidase: cpdB; 5'/3'-nucleotidase: surE.

## Modules complete in this genome
Adenine ribonucleotide biosynthesis, IMP => ADP,ATP (M00049)
Guanine ribonucleotide biosynthesis, IMP => GDP,GTP (M00050)
Deoxyribonucleotide biosynthesis, ADP/GDP/CDP/UDP => dATP/dGTP/dCTP/dUTP (M00053)
PRPP biosynthesis, ribose-5P => PRPP (M00005)
